AGORA2 Alistipes indistinctus YIT 12060: Phenylalanine metabolism
Organism: Alistipes indistinctus YIT 12060
11 reactions and 13 genes.

1. 3-deoxy-D-arabino-heptulosonate 7-phosphate synthetase, EC 4.1.2.15
   D-Erythrose 4-phosphate + H2O + Phosphoenolpyruvate → 2-Dehydro-3-deoxy-D-arabino-heptonate 7-phosphate + phosphate  (cytosol)
   Genes: unknown gene and g.27472.CDS.1592 and unknown gene
   MetaNetX MNXR1486

2. 3-dehydroquinate synthase, EC 4.2.3.4
   2-Dehydro-3-deoxy-D-arabino-heptonate 7-phosphate → 3-Dehydroquinate + phosphate  (cytosol)
   Genes: g.27472.CDS.1853
   MetaNetX MNXR1594

3. 3-dehydroquinate dehydratase, irreversible, EC 4.2.1.10
   3-Dehydroquinate → 3-Dehydroshikimate + H2O  (cytosol)
   Genes: g.27472.CDS.2347
   MetaNetX MNXR55233

4. shikimate dehydrogenase, EC 1.1.1.25
   3-Dehydroshikimate + H+ + NADPH ⇌ NADP+ + Shikimate  (cytosol)
   Genes: g.27472.CDS.1079
   MetaNetX MNXR55917

5. shikimate kinase, EC 2.7.1.71
   ATP + Shikimate → ADP + H+ + Shikimate 5-phosphate  (cytosol)
   Genes: 742725.3.1261_1.peg
   MetaNetX MNXR4842

6. 3-phosphoshikimate 1-carboxyvinyltransferase, EC 2.5.1.19
   Phosphoenolpyruvate + Shikimate 5-phosphate ⇌ 5-O-(1-Carboxyvinyl)-3-phosphoshikimate + phosphate  (cytosol)
   Genes: 742725.3.1686.peg
   MetaNetX MNXR4464

7. chorismate synthase, EC 4.2.3.5
   5-O-(1-Carboxyvinyl)-3-phosphoshikimate → chorismate + phosphate  (cytosol)
   Genes: 742725.3.1685_9.peg
   MetaNetX MNXR1160

8. chorismate mutase, EC 5.4.99.5
   chorismate → Prephenate  (cytosol)
   Genes: 742725.3.1358_10.peg
   MetaNetX MNXR1159

9. L-arogenate:2-oxoglutarate aminotransferase, EC 2.6.1.57
   L-Arogenate + Oxaloacetate ⇌ L-aspartate + Prephenate  (cytosol)
   Genes: 742725.3.1356_16_21.peg or 742725.3.1356_16_21.peg or 742725.3.1641_21.peg or 742725.3.418_20.peg or 742725.3.844_21.peg
   MetaNetX MNXR8691

10. prephenate dehydratase, EC 4.2.1.51
   H+ + Prephenate → CO2 + H2O + keto-phenylpyruvate  (cytosol)
   Genes: 742725.3.1355_13.peg
   MetaNetX MNXR4404

11. Phenylalanine Transaminase, EC 2.6.1.1, 2.6.1.42, 2.6.1.5, 2.6.1.57, 2.6.1.58, 2.6.1.9
   2-Oxoglutarate + L-phenylalanine ⇌ L-glutamate + keto-phenylpyruvate  (cytosol)
   Genes: 742725.3.1356_16_21.peg or 742725.3.1356_16_21.peg or 742725.3.1641_21.peg or 742725.3.418_20.peg or 742725.3.844_21.peg
   Rhea 25155; KEGG R00694; MetaNetX MNXR102631

Genes: 742725.3.1358_10.peg, 742725.3.1685_9.peg, g.27472.CDS.1592, g.27472.CDS.1853, g.27472.CDS.2347, 742725.3.1356_16_21.peg, 742725.3.1641_21.peg, 742725.3.418_20.peg, 742725.3.844_21.peg, 742725.3.1355_13.peg, 742725.3.1686.peg, g.27472.CDS.1079, 742725.3.1261_1.peg